OPUNC07G04790 targets
Oryza punctata, PlantRegMap

Method: promoter scan with the factor's binding motif, no further support

Genes with the motif in their promoter (815):
OPUNC11G00920, OPUNC11G13510, OPUNC08G21550, OPUNC09G01420, OPUNC11G18750, OPUNC02G05160, OPUNC01G05070, OPUNC12G18090, OPUNC05G11040, OPUNC12G14780, OPUNC09G03060, OPUNC03G17520, OPUNC08G11340, OPUNC01G16560, OPUNC01G08180, OPUNC07G19400, OPUNC08G19700, OPUNC01G39030, OPUNC06G18070, OPUNC03G36160, OPUNC03G08330, OPUNC06G01750, OPUNC10G05710, OPUNC07G23220, OPUNC03G11080,
OPUNC08G16610, OPUNC07G14030, OPUNC02G00610, OPUNC02G30520, OPUNC06G11740, EPlOPUG00000004135, EPlOPUG00000000439, OPUNC03G35630, EPlOPUG00000003999, OPUNC03G29480, OPUNC03G04230, OPUNC10G08630, OPUNC07G05700, EPlOPUG00000001458, OPUNC04G23500, EPlOPUG00000004568, OPUNC12G08970, OPUNC02G23600, OPUNC09G18330, OPUNC09G17090, OPUNC08G20290, OPUNC05G17100, OPUNC03G28140, OPUNC07G05350, OPUNC01G44420,
OPUNC02G28070, OPUNC03G26240, EPlOPUG00000000309, OPUNC01G38860, OPUNC04G10180, EPlOPUG00000003572, OPUNC06G15060, EPlOPUG00000000307, OPUNC10G00220, EPlOPUG00000003969, OPUNC01G44060, OPUNC02G23580, EPlOPUG00000000928, OPUNC01G31870, EPlOPUG00000002294, OPUNC11G01950, OPUNC05G25320, OPUNC08G03430, OPUNC04G16290, OPUNC07G05150, EPlOPUG00000001167, OPUNC04G28070, OPUNC04G24410, OPUNC01G09570, OPUNC02G00100,
OPUNC04G28190, OPUNC03G13420, EPlOPUG00000001427, OPUNC12G07720, OPUNC05G25840, OPUNC06G08820, OPUNC10G09810, OPUNC08G05490, OPUNC11G11150, OPUNC08G05340, EPlOPUG00000004068, OPUNC07G15070, OPUNC01G31760, OPUNC06G12970, OPUNC11G03250, OPUNC11G11490, OPUNC02G32240, OPUNC07G01230, OPUNC03G35620, EPlOPUG00000001583, OPUNC03G03940, OPUNC03G35750, EPlOPUG00000004586, OPUNC02G05800, EPlOPUG00000003835,
OPUNC12G03750, OPUNC04G14560, OPUNC12G15600, OPUNC09G02310, OPUNC06G19230, MED11, EPlOPUG00000001425, OPUNC02G28540, OPUNC12G06460, OPUNC02G23150, OPUNC02G15430, OPUNC03G03110, OPUNC03G18440, EPlOPUG00000003202, OPUNC05G07990, EPlOPUG00000002404, OPUNC03G06710, EPlOPUG00000000094, OPUNC02G35010, OPUNC10G05660, OPUNC02G09490, OPUNC07G21360, OPUNC07G14110, EPlOPUG00000002824, EPlOPUG00000003856,
OPUNC08G08440, OPUNC03G17590, OPUNC07G25380, OPUNC12G17690, EPlOPUG00000001559, OPUNC02G05150, OPUNC12G04350, OPUNC10G10860, OPUNC08G21380, OPUNC05G16870, OPUNC03G32290, OPUNC12G17380, OPUNC02G10590, OPUNC04G27900, OPUNC07G19500, EPlOPUG00000002352, OPUNC09G06840, OPUNC04G27070, OPUNC01G28930, EPlOPUG00000000765, OPUNC10G00920, OPUNC09G13340, OPUNC11G00680, OPUNC07G10850, OPUNC03G12800,
OPUNC12G12340, EPlOPUG00000000874, EPlOPUG00000001171, OPUNC09G17190, OPUNC07G17390, OPUNC02G30660, OPUNC12G12310, OPUNC04G19230, OPUNC11G13100, OPUNC04G03240, OPUNC08G08470, OPUNC03G00490, OPUNC10G05720, OPUNC04G18250, OPUNC03G38820, OPUNC05G25820, OPUNC07G04800, OPUNC01G04760, OPUNC03G38270, OPUNC01G08690, OPUNC03G15720, OPUNC04G12390, OPUNC11G06120, OPUNC04G10660, OPUNC07G10280,
OPUNC04G16280, OPUNC01G39260, OPUNC05G00200, OPUNC08G19970, OPUNC09G13210, OPUNC09G13350, OPUNC08G10060, EPlOPUG00000002665, EPlOPUG00000000875, OPUNC07G25310, OPUNC01G23430, OPUNC07G17420, OPUNC12G16900, OPUNC09G16350, OPUNC04G05430, OPUNC10G02580, OPUNC06G08910, OPUNC01G29780, OPUNC08G03780, EPlOPUG00000001165, OPUNC12G17910, OPUNC02G33560, OPUNC02G03750, OPUNC08G00370, OPUNC06G06890,
OPUNC03G09660, OPUNC09G14130, OPUNC08G02390, OPUNC08G06450, OPUNC08G10420, EPlOPUG00000002052, OPUNC06G17450, OPUNC02G26610, OPUNC05G05820, OPUNC07G05170, OPUNC01G44530, OPUNC03G34660, OPUNC03G17010, OPUNC01G29800, EIF6, OPUNC03G02330, OPUNC12G15050, OPUNC06G23520, OPUNC04G16710, OPUNC10G15650, OPUNC08G13100, OPUNC03G35720, OPUNC11G07200, OPUNC02G07690, OPUNC08G16710,
OPUNC04G25690, EPlOPUG00000000155, OPUNC01G20020, OPUNC10G04570, OPUNC01G29830, OPUNC02G11150, OPUNC03G01630, OPUNC08G08450, OPUNC01G06460, OPUNC09G01360, OPUNC11G01180, OPUNC07G03170, OPUNC05G19710, OPUNC08G05330, OPUNC03G37040, OPUNC09G06990, OPUNC05G10360, OPUNC02G21140, EPlOPUG00000000186, EPlOPUG00000002929, OPUNC03G04370, OPUNC03G23420, OPUNC11G07030, OPUNC12G14880, OPUNC08G15300,
OPUNC12G16460, EPlOPUG00000004846, OPUNC10G10670, EPlOPUG00000001800, OPUNC11G00860, EPlOPUG00000003777, OPUNC01G36370, OPUNC04G00450, OPUNC05G14200, OPUNC07G05020, OPUNC07G08480, OPUNC04G14480, OPUNC06G00520, OPUNC06G17020, OPUNC03G24150, OPUNC05G01220, OPUNC10G17320, OPUNC02G01120, EPlOPUG00000004684, OPUNC01G24660, EPlOPUG00000001531, OPUNC08G13240, OPUNC06G05440, OPUNC11G16000, OPUNC05G01050,
OPUNC04G14860, OPUNC09G03350, OPUNC07G22560, OPUNC01G07770, EPlOPUG00000000053, EPlOPUG00000003708, OPUNC05G12880, OPUNC12G01850, OPUNC08G13000, OPUNC05G10070, OPUNC03G18850, OPUNC03G11940, OPUNC12G00130, EPlOPUG00000000020, NBP35, OPUNC03G37920, OPUNC02G35400, OPUNC04G05540, MCM7, OPUNC05G18840, OPUNC11G13520, EPlOPUG00000000992, OPUNC07G17000, OPUNC10G02990, EPlOPUG00000004808,
OPUNC05G25310, OPUNC10G11700, OPUNC12G03250, OPUNC05G02980, OPUNC01G33420, OPUNC07G05420, OPUNC01G23130, OPUNC10G14580, OPUNC02G08640, OPUNC01G38600, OPUNC01G39850, EPlOPUG00000002279, OPUNC08G04240, EPlOPUG00000004074, EPlOPUG00000002736, EPlOPUG00000000149, EPlOPUG00000004434, OPUNC03G08480, OPUNC02G32230, OPUNC01G17950, OPUNC03G18100, OPUNC06G08070, OPUNC02G15180, OPUNC01G33520, OPUNC05G10570,
OPUNC08G04730, OPUNC03G22230, OPUNC05G07190, OPUNC05G20590, OPUNC11G07410, OPUNC02G00060, OPUNC09G11770, OPUNC01G19930, OPUNC06G18790, OPUNC03G12870, OPUNC11G06810, OPUNC03G14240, OPUNC06G07160, OPUNC05G20730, EPlOPUG00000003750, EPlOPUG00000003730, OPUNC06G15550, EPlOPUG00000002826, OPUNC02G14110, OPUNC11G12800, OPUNC01G43640, OPUNC11G19030, OPUNC08G11830, OPUNC06G01110, OPUNC02G24570,
EPlOPUG00000003510, OPUNC07G22550, OPUNC02G02690, OPUNC01G42330, OPUNC02G07390, EPlOPUG00000003004, OP_Ba0021N11.17, OPUNC08G18060, OPUNC02G01110, OPUNC11G16840, OPUNC06G07250, OPUNC01G42190, OPUNC05G20530, OPUNC08G13900, OPUNC01G17750, OPUNC04G17530, OPUNC11G18580, OPUNC06G14840, OPUNC01G35580, OPUNC03G33850, OPUNC01G05330, OPUNC01G05920, OPUNC04G21500, OPUNC06G09950, OPUNC12G14210,
EPlOPUG00000003654, OPUNC03G30410, OPUNC06G08390, EPlOPUG00000000991, OPUNC03G11360, OPUNC04G09030, OPUNC06G18080, OPUNC05G11460, OPUNC10G17450, OPUNC06G11170, OPUNC05G13710, OPUNC07G18070, OPUNC11G18190, OPUNC03G22730, OPUNC02G28040, OPUNC01G27510, OPUNC02G25120, OPUNC08G08290, OPUNC06G09900, OPUNC02G15500, OPUNC03G07570, OPUNC02G03140, OPUNC06G02500, OPUNC01G11380, OPUNC05G23330,
OPUNC07G13520, OPUNC09G17330, OPUNC02G08460, OPUNC06G03660, OPUNC07G15060, OPUNC01G28060, OPUNC11G05690, OPUNC01G40670, OPUNC11G02640, OPUNC03G22120, OPUNC03G14950, OPUNC02G08300, OPUNC10G02670, OPUNC11G14110, OPUNC05G21310, OPUNC07G12130, EPlOPUG00000001274, OPUNC08G11790, OPUNC03G31100, OPUNC01G29940, OPUNC03G25020, OPUNC09G03880, OPUNC12G00940, OPUNC01G31010, OPUNC06G09680,
OPUNC01G29380, OPUNC01G12830, OPUNC01G06000, OPUNC04G27060, OPUNC02G31690, OPUNC09G00800, OPUNC05G13550, OPUNC11G16860, OPUNC05G21610, OPUNC10G02510, OPUNC01G23070, OPUNC04G15930, OPUNC10G01460, OPUNC03G29190, EPlOPUG00000002354, OPUNC07G15560, EPlOPUG00000003479, OPUNC09G04620, OPUNC06G02140, OPUNC07G21820, OPUNC07G19560, OPUNC04G12890, OPUNC08G12990, EPlOPUG00000001503, OPUNC11G00110,
OPUNC06G23560, EPlOPUG00000002054, OPUNC10G01910, OPUNC04G11490, EPlOPUG00000001804, EPlOPUG00000000137, OPUNC04G25920, OPUNC04G07210, OPUNC12G01290, EPlOPUG00000003682, OPUNC06G05950, OPUNC05G10580, OPUNC02G34910, OPUNC07G24820, OPUNC02G29780, OPUNC07G21290, OPUNC02G18560, OPUNC02G20780, OPUNC01G36070, OPUNC04G10350, OPUNC03G09530, OPUNC02G07290, OPUNC08G08960, OPUNC03G29690, OPUNC08G11840,
OPUNC09G06530, OPUNC12G00110, OPUNC10G07220, OPUNC09G13760, OPUNC04G21460, EPlOPUG00000004946, OPUNC11G16350, OPUNC10G04700, OPUNC03G15410, OPUNC01G41120, OPUNC07G20440, EPlOPUG00000003488, OPUNC11G05980, OPUNC04G20640, OPUNC01G01240, EPlOPUG00000001169, OPUNC03G09640, EPlOPUG00000002104, OPUNC11G12880, OPUNC01G38510, OPUNC08G04770, OPUNC08G17780, OPUNC02G06330, OPUNC03G12380, OPUNC03G05680,
EPlOPUG00000003343, OPUNC06G02310, OPUNC02G07700, OPUNC02G00720, OPUNC07G24350, OPUNC07G11610, OPUNC06G13530, OPUNC02G21010, OPUNC04G00240, OPUNC07G04400, OPUNC05G03750, OPUNC06G13070, OPUNC01G43060, OPUNC12G06560, OPUNC02G23590, OPUNC02G28350, OPUNC09G02760, OPUNC06G09210, OPUNC06G10540, EPlOPUG00000001772, OPUNC01G41830, OPUNC06G07350, OPUNC09G09450, OPUNC06G00050, OPUNC05G17120,
OPUNC01G07610, OPUNC01G13930, OPUNC03G15450, OPUNC12G02860, OPUNC07G25760, OPUNC06G01760, OPUNC03G36060, EPlOPUG00000000128, EPlOPUG00000000226, OPUNC04G11080, OPUNC09G03370, OPUNC04G23350, OPUNC05G05360, OPUNC11G12980, OPUNC05G06180, OPUNC01G36930, OPUNC10G00390, OPUNC11G11280, OPUNC10G13690, OPUNC11G19900, EPlOPUG00000000194, OPUNC04G09460, EPlOPUG00000003087, OPUNC06G01450, OPUNC04G24850,
OPUNC08G16240, EPlOPUG00000000387, OPUNC08G01190, OPUNC08G00900, OPUNC10G10710, OPUNC01G15930, OPUNC08G06260, OPUNC07G12220, OPUNC02G06530, EPlOPUG00000003646, OPUNC03G25340, OPUNC02G01200, OPUNC01G17920, EPlOPUG00000003173, OPUNC05G02360, OPUNC01G38360, OPUNC02G28860, OPUNC06G11330, OPUNC12G05700, OPUNC01G21940, OPUNC09G17820, EPlOPUG00000003561, OPUNC08G03250, EPlOPUG00000002094, OPUNC08G17530,
OPUNC05G25160, OPUNC07G06380, EPlOPUG00000003779, OPUNC12G15770, EPlOPUG00000000817, EPlOPUG00000001166, EPlOPUG00000002768, EPlOPUG00000003828, OPUNC01G36550, OPUNC02G08650, OPUNC10G01010, EPlOPUG00000003131, OPUNC06G02840, OPUNC06G10520, EPlOPUG00000004414, OPUNC02G19030, OPUNC05G23560, OPUNC02G33070, OPUNC07G22690, EPlOPUG00000000979, OPUNC02G34190, EPlOPUG00000003448, OPUNC07G06870, OPUNC10G15740, OPUNC02G04810,
OPUNC05G24220, OPUNC10G15790, OPUNC01G34840, OPUNC04G19030, OPUNC06G05230, OPUNC03G12700, OPUNC01G09390, OPUNC03G33020, OPUNC10G01320, OPUNC03G02910, OPUNC02G19760, OPUNC10G07780, OPUNC02G29600, OPUNC08G02770, OPUNC02G30980, EPlOPUG00000004446, OPUNC11G11720, OPUNC08G20670, OPUNC05G21580, OPUNC08G17540, EPlOPUG00000003744, OPUNC05G14710, OPUNC05G05900, EPlOPUG00000001189, OPUNC07G11920,
OPUNC11G07980, OPUNC04G15430, OPUNC03G37280, OPUNC11G13690, OPUNC03G17100, OPUNC07G11880, OPUNC03G24790, OPUNC01G02470, OPUNC04G09340, OPUNC08G13480, OPUNC11G12890, OPUNC08G18860, OPUNC04G15170, OPUNC05G20550, OPUNC05G01680, OPUNC03G10720, OPUNC04G10220, EPlOPUG00000001686, OPUNC03G15870, OPUNC08G10290, OPUNC10G07120, EPlOPUG00000004905, OPUNC02G15170, OPUNC08G21220, OPUNC11G02650,
OPUNC01G29650, OPUNC07G06910, OPUNC11G05680, OPUNC01G35110, OPUNC07G21240, OPUNC03G18700, OPUNC01G39090, OPUNC04G25550, OPUNC08G13110, OPUNC04G23330, OPUNC12G03410, EPlOPUG00000003818, OPUNC02G32640, OPUNC01G07620, OPUNC03G33740, OPUNC05G01920, OPUNC01G34210, OPUNC01G23140, OPUNC03G10520, OPUNC05G06440, OPUNC01G25030, OPUNC05G07050, OPUNC03G33040, OPUNC11G18100, OPUNC07G21580,
EPlOPUG00000002738, EPlOPUG00000000095, OPUNC05G17460, OPUNC03G18530, OPUNC03G18070, OPUNC08G10530, OPUNC05G21570, OPUNC04G18260, OPUNC07G02910, OPUNC05G16630, OPUNC01G37860, OPUNC08G00130, OPUNC03G28650, OPUNC02G24640, OPUNC01G25630, OPUNC07G08120, OPUNC08G19690, OPUNC07G05310, OPUNC04G13130, OPUNC09G15460, EPlOPUG00000001765, OPUNC03G09630, OPUNC03G31280, OPUNC03G00960, OPUNC04G23410,
EPlOPUG00000004149, OPUNC02G32250, OPUNC09G04650, OPUNC01G39940, OPUNC06G17140, OPUNC12G10040, OPUNC10G08860, OPUNC11G07850, OPUNC02G18490, OPUNC06G07310, EPlOPUG00000001574, OPUNC02G02540, OPUNC03G09370, OPUNC06G17400, OPUNC05G12930, OPUNC02G10140, OPUNC02G01470, OPUNC06G06880, OPUNC04G08530, OPUNC07G21940, OPUNC02G28360, OPUNC10G14940, OPUNC04G03720, OPUNC04G24690, EPlOPUG00000001006,
OPUNC09G13250, OPUNC11G04730, OPUNC12G15540, OPUNC03G00140, OPUNC09G01790, OPUNC11G12790, OPUNC04G22570, OPUNC02G17900, OPUNC09G05760, OPUNC01G36940, EPlOPUG00000002838, OPUNC03G35150, OPUNC07G08260, OPUNC03G00320, OPUNC12G03470, OPUNC01G43380, OPUNC05G08850, OPUNC02G25650, OPUNC03G27410, OPUNC08G06870, OPUNC01G15650, OPUNC10G10190, EPlOPUG00000002877, OPUNC12G00770, OPUNC06G05870,
OPUNC11G12200, OPUNC06G09690, OPUNC04G09330, OPUNC11G18700, OPUNC11G11510, EPlOPUG00000000405, OPUNC09G03780, EPlOPUG00000003148, OPUNC11G00380, OPUNC05G01400, OPUNC01G27360, OPUNC08G19240, OPUNC06G09870, OPUNC03G04870, EPlOPUG00000001170, OPUNC03G19180, OPUNC08G21870, OPUNC08G11960, OPUNC05G02700, OPUNC11G13730, OPUNC10G17410, OPUNC07G04710, OPUNC07G07800, OPUNC01G19140, OPUNC04G01560,
OPUNC03G35800, OPUNC08G07640, OPUNC05G19100, OPUNC09G16060, OPUNC03G11350, OPUNC03G11310, OPUNC04G27800, OPUNC11G16660, OPUNC08G05530, OPUNC02G05830, OPUNC12G03660, OPUNC01G05090, OPUNC01G08900, EPlOPUG00000000496, OPUNC03G09450, OPUNC03G09050, OPUNC01G40280, OPUNC10G03000, EPlOPUG00000004456, EPlOPUG00000000727, OPUNC08G20480, OPUNC02G30780, OPUNC08G05790, OPUNC03G30330, OPUNC03G33240,
OPUNC05G01440, OPUNC01G03410, OPUNC05G12160, OPUNC05G22280, OPUNC05G07110, OPUNC01G14520, OPUNC03G11930, OPUNC01G05750, EPlOPUG00000004205, OPUNC10G01480, OPUNC03G25940, OPUNC03G02000, OPUNC02G30530, OPUNC03G33470, OP_Ba0089L24.30
